A KEGG organism pathway
Organism: Tomitella fengzijianii (Prokaryotes > Bacteria > Actinomycetota > Tomitella)
Genes are placed on KEGG's reference pathway by orthology. The organism may not use every step.

## Reaction sequence 1 (genes listed for only part of it)
1. GTP => Formamidopyrimidine nucleoside triphosphate. GTP + H2O <=> Formamidopyrimidine nucleoside triphosphate (R00428, EC 3.5.4.16). Catalysed by GTP cyclohydrolase IA: folE (FO059_02930).
2. Formamidopyrimidine nucleoside triphosphate => 2,5-Diaminopyrimidine nucleoside triphosphate. Formamidopyrimidine nucleoside triphosphate + H2O <=> 2,5-Diaminopyrimidine nucleoside triphosphate + Formate (R05046, EC 3.5.4.16). Catalysed by GTP cyclohydrolase IA: folE.
3. 2,5-Diaminopyrimidine nucleoside triphosphate <=> 2,5-Diamino-6-(5'-triphosphoryl-3',4'-trihydroxy-2'-oxopentyl)-amino-4-oxopyrimidine (R05048, EC 3.5.4.16). Catalysed by GTP cyclohydrolase IA: folE.
4. 2,5-Diamino-6-(5'-triphosphoryl-3',4'-trihydroxy-2'-oxopentyl)-amino-4-oxopyrimidine => 7,8-Dihydroneopterin 3'-triphosphate. 7,8-Dihydroneopterin 3'-triphosphate + H2O <=> 2,5-Diamino-6-(5'-triphosphoryl-3',4'-trihydroxy-2'-oxopentyl)-amino-4-oxopyrimidine (R04639, EC 3.5.4.16). Catalysed by GTP cyclohydrolase IA: folE.
5. 7,8-Dihydroneopterin 3'-triphosphate => Dihydroneopterin phosphate. Reaction R04638. No gene is listed for this step.
6. Dihydroneopterin phosphate => 7,8-Dihydroneopterin. Reaction R04621. No gene is listed for this step.
  Alternative to steps 5-6: 7,8-Dihydroneopterin 3'-triphosphate => 7,8-Dihydroneopterin. 7,8-Dihydroneopterin 3'-triphosphate + 3 H2O <=> 7,8-Dihydroneopterin + 3 Orthophosphate (R04620, EC 3.1.3.1). Catalysed by alkaline phosphatase D: FO059_06140.
7. 7,8-Dihydroneopterin => 6-(Hydroxymethyl)-7,8-dihydropterin. 7,8-Dihydroneopterin <=> Glycolaldehyde + 6-(Hydroxymethyl)-7,8-dihydropterin (R03504, EC 4.1.2.25). Catalysed by 7,8-dihydroneopterin aldolase/epimerase/oxygenase: folB (FO059_02940).
8. 6-(Hydroxymethyl)-7,8-dihydropterin => 6-Hydroxymethyl-7,8-dihydropterin diphosphate. ATP + 6-(Hydroxymethyl)-7,8-dihydropterin <=> AMP + 6-Hydroxymethyl-7,8-dihydropterin diphosphate (R03503, EC 2.7.6.3). Catalysed by 2-amino-4-hydroxy-6-hydroxymethyldihydropteridine diphosphokinase: folK (FO059_02945).
9. From the product of step 7: 6-(Hydroxymethyl)-7,8-dihydropterin => Dihydropteroate. 6-(Hydroxymethyl)-7,8-dihydropterin + 4-Aminobenzoate <=> Dihydropteroate + H2O (R03066, EC 2.5.1.15). Catalysed by dihydropteroate synthase: folP (FO059_02935).
10. From the product of step 8: 6-Hydroxymethyl-7,8-dihydropterin diphosphate => Dihydropteroate. 6-Hydroxymethyl-7,8-dihydropterin diphosphate + 4-Aminobenzoate <=> Diphosphate + Dihydropteroate (R03067, EC 2.5.1.15). Catalysed by dihydropteroate synthase: folP.
11. Dihydropteroate => Dihydrofolate. ATP + Dihydropteroate + L-Glutamate <=> ADP + Orthophosphate + Dihydrofolate (R02237, EC 6.3.2.12, 6.3.2.17). Catalysed by dihydrofolate synthase / folylpolyglutamate synthase: FO059_12905.
12. Dihydrofolate <=> Tetrahydrofolate. Tetrahydrofolate + NAD+ <=> Dihydrofolate + NADH + H+ (R00936, EC 1.5.1.3). Catalysed by dihydrofolate reductase: FO059_06290. Alternatively: Tetrahydrofolate + NADP+ <=> Dihydrofolate + NADPH + H+ (R00939, EC 1.5.1.3). Catalysed by dihydrofolate reductase: FO059_06290.

## Reaction sequence 2 (genes listed for only part of it)
1. GTP => (8S)-3',8-Cyclo-7,8-dihydroguanosine 5'-triphosphate. GTP + S-Adenosyl-L-methionine + Reduced acceptor <=> (8S)-3',8-Cyclo-7,8-dihydroguanosine 5'-triphosphate + 5'-Deoxyadenosine + L-Methionine + Acceptor (R09394, EC 4.1.99.22). Catalysed by GTP 3',8-cyclase: moaA (FO059_06015).
2. (8S)-3',8-Cyclo-7,8-dihydroguanosine 5'-triphosphate => Precursor Z. (8S)-3',8-Cyclo-7,8-dihydroguanosine 5'-triphosphate + H2O <=> Precursor Z + Diphosphate (R11372, EC 4.6.1.17). Catalysed by cyclic pyranopterin monophosphate synthase: moaC (FO059_05990).
3. Precursor Z => Molybdopterin. Precursor Z + 2 Thiocarboxy-[sulfur-carrier protein] <=> Molybdopterin + 2 Sulfur-carrier protein (R09395, EC 2.8.1.12). Catalysed by molybdopterin synthase catalytic subunit: FO059_06000.
4. Molybdopterin => Adenylated molybdopterin. Reaction R09726. No gene is listed for this step.
5. Adenylated molybdopterin => Molybdoenzyme molybdenum cofactor. Adenylated molybdopterin + Molybdate <=> Molybdoenzyme molybdenum cofactor + AMP + H2O (R09735, EC 2.10.1.1). Catalysed by molybdopterin molybdotransferase: FO059_06445, FO059_14720.

## Further reactions
  GTP => 2,5-Diamino-6-(5-phospho-D-ribosylamino)pyrimidin-4(3H)-one. GTP + 4 H2O <=> Formate + 2,5-Diamino-6-(5-phospho-D-ribosylamino)pyrimidin-4(3H)-one + 2 Orthophosphate (R00425, EC 3.5.4.25). Catalysed by 3,4-dihydroxy 2-butanone 4-phosphate synthase / GTP cyclohydrolase II: ribB (FO059_00415), FO059_09075.
  7,8-Dihydroneopterin => 7,8-Dihydroxanthopterin. 7,8-Dihydroneopterin + Oxygen <=> 7,8-Dihydroxanthopterin + Formate + Glycolaldehyde (R11037, EC 1.13.11.81). Catalysed by 7,8-dihydroneopterin aldolase/epimerase/oxygenase: folB.
  7,8-Dihydroneopterin <=> 7,8-Dihydromonapterin (R11073, EC 5.1.99.8). Catalysed by 7,8-dihydroneopterin aldolase/epimerase/oxygenase: folB.
  Dihydrofolate <=> Folate. Dihydrofolate + NAD+ <=> Folate + NADH + H+ (R02235, EC 1.5.1.3). Catalysed by dihydrofolate reductase: FO059_06290.
  Folate => Tetrahydrofolate. Tetrahydrofolate + 2 NAD+ <=> Folate + 2 NADH + 2 H+ (R00937, EC 1.5.1.3). Catalysed by dihydrofolate reductase: FO059_06290.
  Tetrahydrofolate <=> THF-L-glutamate. ATP + Tetrahydrofolate + L-Glutamate <=> ADP + Orthophosphate + THF-L-glutamate (R00942, EC 6.3.2.17). Catalysed by dihydrofolate synthase / folylpolyglutamate synthase: FO059_12905.
  Folate => Tetrahydrofolate. Tetrahydrofolate + 2 NADP+ <=> Folate + 2 NADPH + 2 H+ (R00940, EC 1.5.1.3). Catalysed by dihydrofolate reductase: FO059_06290.
  Dihydrofolate <=> Folate. Dihydrofolate + NADP+ <=> Folate + NADPH + H+ (R02236, EC 1.5.1.3). Catalysed by dihydrofolate reductase: FO059_06290.
  4a-Hydroxytetrahydrobiopterin => Dihydrobiopterin. 4a-Hydroxytetrahydrobiopterin <=> Dihydrobiopterin + H2O (R04734, EC 4.2.1.96). Catalysed by 4a-hydroxytetrahydrobiopterin dehydratase: FO059_07565.
  7,8-Dihydrobiopterin => Tetrahydrobiopterin. Tetrahydrobiopterin + NADP+ <=> 7,8-Dihydrobiopterin + NADPH + H+ (R11765, EC 1.5.1.3). Catalysed by dihydrofolate reductase: FO059_06290.
  Molybdoenzyme molybdenum cofactor => Guanylyl molybdenum cofactor. Molybdoenzyme molybdenum cofactor + GTP <=> Guanylyl molybdenum cofactor + Diphosphate (R11581, EC 2.7.7.77). Catalysed by molybdenum cofactor guanylyltransferase: FO059_12925.
  Chorismate => 4-Amino-4-deoxychorismate. Chorismate + L-Glutamine <=> 4-Amino-4-deoxychorismate + L-Glutamate (R01716, EC 2.6.1.85). Catalysed by para-aminobenzoate synthetase component II: FO059_00505; para-aminobenzoate synthetase component I: FO059_06545.
  4-Amino-4-deoxychorismate => 4-Aminobenzoate. 4-Amino-4-deoxychorismate <=> 4-Aminobenzoate + Pyruvate (R05553, EC 4.1.3.38). Catalysed by 4-amino-4-deoxychorismate lyase: FO059_05275.
  THF-polyglutamate <=> THF-polyglutamate. ATP + THF-polyglutamate(n) + L-Glutamate <=> ADP + Orthophosphate + THF-polyglutamate(n+1) (R04241, EC 6.3.2.17). Catalysed by dihydrofolate synthase / folylpolyglutamate synthase: FO059_12905.

## Other genes on the map
  [EC:3.1.3.1]

This pathway is Folate biosynthesis - Tomitella fengzijianii.
KEGG pathway toy00790
Class: Metabolism > Metabolism of cofactors and vitamins

## Modules complete in this genome
  Tetrahydrofolate biosynthesis, GTP => THF (M00126)
